Glycerol fermentation in Pleomassaria siparia CBS 279.74

Class: Polyol metabolism. Proteins placed by automatic annotation (unreviewed entries).

Sub-pathway: glycerone phosphate from glycerol (oxidative route)
Step 2 of 2: glycerone kinase (EC 2.7.1.29); triokinase (EC 2.7.1.28). Genes: K504DRAFT_471237 (A0A6G1JZ33), K504DRAFT_533099 (A0A6G1KBC3)
  dihydroxyacetone + ATP = dihydroxyacetone phosphate + ADP + H(+) [RHEA:15773]
  D-glyceraldehyde + ATP = D-glyceraldehyde 3-phosphate + ADP + H(+) [RHEA:13941]
